Malonyl-CoA biosynthesis in Neisseria elongata subsp. glycolytica ATCC 29315

Class: Lipid metabolism. Proteins placed by automatic annotation (unreviewed entries).

Sub-pathway: malonyl-CoA from acetyl-CoA
Step 1 of 1: biotin carboxylase (EC 6.3.4.14). Genes: NELON_09975 (D4DMS5)
  N(6)-biotinyl-L-lysyl-[protein] + hydrogencarbonate + ATP = N(6)-carboxybiotinyl-L-lysyl-[protein] + ADP + phosphate + H(+) [RHEA:13501]
Step 1 of 1: acetyl-CoA carboxytransferase (EC 2.1.3.15). Genes: accD (NELON_06760, D4DN50), accA (NELON_10675, A0A0B5CSN3)
  N(6)-carboxybiotinyl-L-lysyl-[protein] + acetyl-CoA = N(6)-biotinyl-L-lysyl-[protein] + malonyl-CoA [RHEA:54728]
